Mitophagy - animal - Danio rerio (zebrafish)
KEGG pathway dre04137
Organism: Danio rerio (zebrafish) (Eukaryotes > Animals > Fishes > Cypriniformes)
Projected from a reference pathway through KEGG orthologs, so not all of it need apply to this organism.
Class: Cellular Processes > Transport and catabolism

Mitochondria act as the energy powerhouse of the cell, and are essential for eukaryotic cells to grow and function normally. However, deleterious byproducts of oxidative phosphorylation process called reactive oxidative species (ROS) lead to mitochondrial dysfunction. If the damage is too excessive to be repaired, such mitochondria are selectively recognized and targeted for degradation by a specific mode of autophagy, termed mitophagy. The loss of the mitochondrial membrane potential can induce mitophagy, involving the kinase PINK1 and the E3 ligase Parkin. PINK1 serves as the sensor for the mitochondrial depolarization and recruits Parkin, followed by ubiquitin-dependent recruitment of mitophagy receptors. There are also several PINK1/Parkin-independent mitophagy pathways, in which a group of LIR-containing receptors are required in response to different stimuli. Mitophagy contributes to the maintenance of a healthy mitochondrial network and the prevention of programmed cell death.

Interactions and regulation:
- Key: -> activation, -| inhibition, => induced expression, =| repressed expression, --- binding, -+- dissociation, ..> indirect effect, -/- lost interaction, ... state change.
- amfra -> the complex of rps27a group (rps27a, ubb, uba52, ubc) + mfn1a group (mfn1a, rhot1a, mfn1b, fkbp8, fkbp16, rhot2, rhot1b, mfn2, tomm70) (ubiquitination)
- smurf1/smurf2 -> the complex of rps27a group + mfn1a group (ubiquitination)
- traf2b/traf2a/LOC100005446 -> the complex of rps27a group + mfn1a group (ubiquitination)
- marchf5l/marchf5 -> the complex of rps27a group + mfn1a group (ubiquitination)
- ambra1a/ambra1b -> pink1; huwe1
- pink1 -> bcl2l1 (phosphorylation)
- bcl2l1 -| pgam5
- pgam5 -| fundc1 (dephosphorylation)
- fundc1 --- map1lc3b group (map1lc3b, gabarapa, map1lc3c, gabarapl2, map1lc3a, gabarapb, zgc:92606)
- huwe1 -> the complex of rps27a group + mfn1a group (ubiquitination)
- the complex of pink1 + tomm40/tomm40l/si:dkey-71l1.1 + tomm70 + tomm20a/tomm20b + tomm7 -> siah1; arih1/arih1l; becn1
- the complex of pink1 + tomm40/tomm40l/si:dkey-71l1.1 + tomm70 + tomm20a/tomm20b + tomm7 -> prkn (phosphorylation)
- arih1/arih1l -> the complex of rps27a group + mfn1a group (ubiquitination)
- siah1 -> the complex of rps27a group + mfn1a group (ubiquitination)
- prkn -> the complex of rps27a group + mfn1a group (ubiquitination)
- prkn -| mfn2
- mfn2 --- opa1
- mul1/mul3/mul2 -> the complex of rps27a group + mfn1a group (ubiquitination)
- tbk1 -> sqstm1; calcoco2; optn (phosphorylation)
- calcoco2 --- map1lc3b group
- sqstm1 --- map1lc3b group
- optn --- map1lc3b group
- usp8 -> prkn
- usp30 -| mfn1a group
- mfn1a group --- tax1bp1b/tax1bp1a; sqstm1; calcoco2; optn; nbr1a/nbr1b
- tax1bp1b/tax1bp1a --- map1lc3b group
- nbr1a/nbr1b --- map1lc3b group
- csnk2a4 group (csnk2a4, csnk2b, csnk2a2a, csnk2a1, csnk2a2b, zgc:86598) -| fundc1 (phosphorylation)
- src -| fundc1 (phosphorylation)
- ulk1a/ulk1b -> fundc1; bnip3/bnip4/zgc:73226; bnip3la/bnip3lb (phosphorylation)
- bnip3la/bnip3lb --- map1lc3b group
- bnip3/bnip4/zgc:73226 --- map1lc3b group
- eif2ak3 -> eif2s1b/eif2s1a (phosphorylation)
- eif2s1b/eif2s1a -> atf4a/atf4b
- atf4a/atf4b => prkn
- mrasb group (mrasb, mrasa, nras, kras, rras, hrasa, rras2, hrasb, zgc:55558) -> hif1ab/hif1al/hif1aa (indirect effect)
- hif1ab/hif1al/hif1aa => bnip3/bnip4/zgc:73226; bnip3la/bnip3lb
- mapk9 group (mapk9, mapk8a, mapk10, mapk8b) -> jun (phosphorylation)
- e2f1 => bnip3/bnip4/zgc:73226
- rela =| bnip3/bnip4/zgc:73226
- bcl2l13 --- map1lc3b group
- fkbp8/fkbp16 --- map1lc3b group
- mul1/mul3/mul2 --- map1lc3b group
- samm50/samm50l --- map1lc3b group
- phb2a/phb2b --- map1lc3b group
- nlrx1 --- map1lc3b group
- mtx1b group (mtx1b, mtx2, mtx3, mtx1a) --- map1lc3b group
- foxo3b/foxo3a -> cited2
- cited2 =| bnip3la/bnip3lb
- sp1 => bnip3la/bnip3lb
- tp53 => bnip3la/bnip3lb
- rabgef1/rabgef1l -> rab5aa group (rab5aa, rab5c, rab5ab, rab5b)
- the complex of mon1a/mon1ba/mon1bb + ccz1 -> rab7a group (rab7a, rab7b, zgc:100918, si:dkey-13a21.4)
- prkn -> mitfb/mitfa; tfeb; tfe3a/tfe3b (indirect effect)
- fis1 -> tbc1d15/tbc1d17/si:dkey-238d18.4
- tbc1d15/tbc1d17/si:dkey-238d18.4 -> rab7a group

Genes:
- zgc:92606 (100000242): GABA(A) receptor-associated protein [K08341]
- mul1 (100004181): E3 ubiquitin-protein ligase MUL1 [K15688; EC 2.3.2.27]
- LOC100005446 (100005446): TNF receptor-associated factor 2-like isoform X1 [K03173; EC 2.3.2.27]
- atg9a (100009663): autophagy-related protein 9A [K17907]
- mon1a (100073333): vacuolar fusion protein MON1 [K20195]
- mapk9 (100149273): mitogen-activated protein kinase 9 [K04440; EC 2.7.11.24]
- mon1ba (100149301): vacuolar fusion protein MON1 [K20195]
- ulk1a (100170793): serine/threonine-protein kinase ULK1a [K21357; EC 2.7.11.1]
- mrasb (100317924): ras-related protein M-Ras [K07831]
- 100329380
- mfn1a (100329462): mitofusin 1 [K21356; EC 3.6.5.-]
- ambra1a (100332642): activating molecule in BECN1-regulated autophagy protein 1 [K17985]
- csnk2a4 (100535532): casein kinase II subunit alpha isoform X1 [K03097; EC 2.7.11.1]
- mrasa (100536317): ras-related protein M-Ras isoform X1 [K07831]
- e2f1 (101885420): transcription factor E2F1 [K17454]
- bcl2l1 (114401): bcl-2-like protein 1 [K04570]
- mitfb (114833): melanocyte inducing transcription factor B [K09455]
- tfe3a (114834): transcription factor E3a [K09105]
- mtx1b (286740): metaxin [K17776]
- mtx2 (286741): metaxin [K17776]
- mitfa (30080): melanocyte inducing transcription factor a isoform 2 [K09455]
- foxo3b (30296): forkhead box protein O3 [K09408]
- nras (30380): GTPase NRas [K07828]
- csnk2b (30428): casein kinase II subunit beta [K03115]
- csnk2a2a (30488): casein kinase 2, alpha prime polypeptide a [K03097; EC 2.7.11.1]
- csnk2a1 (30502): casein kinase II subunit alpha [K03097; EC 2.7.11.1]
- tp53 (30590): cellular tumor antigen p53 isoform 2 [K04451]
- eif2s1b (321564): eukaryotic translation initiation factor 2, subunit 1 alpha b [K03237]
- smurf1 (321695): E3 ubiquitin-protein ligase SMURF1 [K04678; EC 2.3.2.26]
- eif2s1a (321807): translation initiation factor 2 subunit 1 [K03237]
- map1lc3b (322425): microtubule-associated protein 1 light chain [K10435]
- tomm40 (322645): mitochondrial import receptor subunit TOM40 [K11518]
- bnip3la (323563): BCL2/adenovirus E1B 19 kDa protein-interacting protein 3-like [K15465]
- sp1 (324109): transcription factor Sp1 isoform X1 [K04684]
- tax1bp1b (324152): Tax1-binding protein 1 [K21347]
- phb2a (324421): prohibitin 2 [K17081]
- mon1bb (325065): vacuolar fusion protein MON1 [K20195]
- src (325084): proto-oncogene tyrosine-protein kinase Src [K05704; EC 2.7.10.2]
- marchf5l (326067): E3 ubiquitin-protein ligase MARCH5 [K10660; EC 2.3.2.27]
- gabarapa (326974): GABA(A) receptor-associated protein [K08341]
- arih1 (327005): ariadne-1 [K11968; EC 2.3.2.31]
- rhot1a (327143): mitochondrial Rho GTPase 1 [K07870; EC 3.6.5.-]
- vcp (327197): transitional endoplasmic reticulum ATPase [K13525]
- jun (335916): transcription factor Jun [K04448]
- bnip3 (336116): BCL2/adenovirus E1B 19 kDa protein-interacting protein 3 [K15464]
- optn (336159): optineurin [K19946]
- si:ch211-202a12.4 (336542): ubiquitin B/C [K08770]
- nbr1a (337168): next to BRCA1 gene 1 protein [K17987]
- rab5aa (337737): RAB5A, member RAS oncogene family, a [K07887]
- rps27a (337810): ubiquitin-ribosomal protein eS31 fusion protein [K02977]
- rab5c (386807): ras-related protein Rab-5C [K07889]
- ccz1 (393103): vacuolar fusion protein CCZ1, animal type [K27045]
- samm50 (393111): outer membrane protein insertion porin family [K07277]
- hif1ab (393202): hypoxia-inducible factor 1-alpha [K08268]
- zgc:55558 (393228): GTPase KRas [K07827]
- map1lc3c (393268): microtubule-associated protein 1 light chain [K10435]
- hif1al (393376): hypoxia-inducible factor 1 alpha [K08268]
- mfn1b (393620): mitofusin 1 [K21356; EC 3.6.5.-]
- rabgef1 (393816): Rab5 GDP/GTP exchange factor [K20131]
- becn1 (393846): beclin-1 [K08334]
- fkbp8 (393858): FK506-binding protein 8 [K09574; EC 5.2.1.8]
- rab7a (393902): ras-related protein Rab-7a [K07897; EC 3.6.5.2]
- rabgef1l (393915): Rab5 GDP/GTP exchange factor [K20131]
- rab5ab (393945): RAB5A, member RAS oncogene family, b [K07887]
- zgc:73226 (402792): Bcl-2/adenovirus E1B 19kD interaction protein XR [K15464]
- mul3 (402879): E3 ubiquitin-protein ligase MUL1 [K15688; EC 2.3.2.27]
- mtx3 (402916): metaxin [K17776]
- gabarapl2 (403036): gamma-aminobutyric acid receptor-associated protein-like 2 [K08341]
- rab5b (405821): ras-related protein Rab-5B [K07888]
- arih1l (405859): ariadne-1 [K11968; EC 2.3.2.31]
- tomm40l (405895): mitochondrial import receptor subunit TOM40 [K11518]
- tomm20a (406309): mitochondrial import receptor subunit TOM20 [K17770]
- amfra (406442): E3 ubiquitin-protein ligase AMFR [K10636; EC 2.3.2.36]
- sqstm1 (406452): sequestosome 1 [K14381]
- map1lc3a (406466): microtubule-associated protein 1 light chain [K10435]
- atf4a (406514): cyclic AMP-dependent transcription factor ATF-4 [K04374]
- rela (415099): transcription factor p65 [K04735]
- zgc:86598 (415254): STKc_CK2_alpha domain-containing protein [K03097; EC 2.7.11.1]
- rab7b (431725): ras-related protein Rab-7b [K07897; EC 3.6.5.2]
- phb2b (436954): prohibitin 2 [K17081]
- tomm20b (436971): mitochondrial import receptor subunit TOM20 [K17770]
- fundc1 (436984): FUN14 domain-containing protein 1 [K17986]
- kras (445289): GTPase KRas isoform 1 [K07827]
- zgc:100918 (449549): Ras-related protein rab7-like [K07897; EC 3.6.5.2]
- rras (449660): ras-related protein R-Ras [K07830]
- cited2 (450024): Cbp/p300-interacting transactivator 2 [K21361]
- opa1 (492332): optic atrophy protein 1 [K17079; EC 3.6.5.5]
- pgam5 (492357): serine/threonine-protein phosphatase PGAM5 [K15637; EC 3.1.3.16]
- samm50l (492471): outer membrane protein insertion porin family [K07277]
- tbc1d15 (492676): TBC1 domain family member 15 [K20168]
- pink1 (494085): PTEN induced putative kinase 1 [K05688; EC 2.7.11.1]
- foxo3a (494532): forkhead box protein O3 [K09408]
- si:dkey-13a21.4 (494576): uncharacterized protein LOC494576 [K07897; EC 3.6.5.2]
- fkbp16 (497400): FK506-binding protein 8 [K09574; EC 5.2.1.8]
- ubb (550134): polyubiquitin-B [K08770]
- hrasa (550286): HRas proto-oncogene, GTPase a [K02833]
- prkn (550328): E3 ubiquitin-protein ligase parkin [K04556; EC 2.3.2.31]
- rras2 (550513): ras-related protein R-Ras2 [K07830]
- mul2 (553180): E3 ubiquitin-protein ligase MUL1 [K15688; EC 2.3.2.27]
- hrasb (553656): HRas proto-oncogene, GTPase b [K02833]
- calcoco2 (553776): calcium-binding and coiled-coil domain-containing protein 2 [K21348]
- tbc1d17 (554092): TBC1 domain family member 17 [K19945]
- bnip3lb (554650): BCL2/adenovirus E1B 19 kDa protein-interacting protein 3-like [K15465]
- nbr1b (555713): next to BRCA1 gene 1 protein [K17987]
- csnk2a2b (556379): casein kinase II subunit alpha' [K03097; EC 2.7.11.1]
- atf4b (556410): activating transcription factor 4b [K04374]
- mtx1a (556917): metaxin [K17776]
- nlrx1 (557335): NLR family member X1 [K12653]
- traf2b (557526): TNF receptor-associated factor 2 isoform X1 [K03173; EC 2.3.2.27]
- rhot2 (557574): mitochondrial Rho GTPase 2 [K07871; EC 3.6.5.-]
- ulk1b (558848): serine/threonine-protein kinase ULK1 isoform X1 [K21357; EC 2.7.11.1]
- usp30 (559099): ubiquitin carboxyl-terminal hydrolase 30 [K11851; EC 3.4.19.12]
- ambra1b (559106): autophagy/beclin-1 regulator 1b [K17985]
- bcl2l13 (559355): Bcl-2-like protein 13 [K15485]
- huwe1 (559439): E3 ubiquitin-protein ligase HUWE1 isoform 1 [K10592; EC 2.3.2.26]
- eif2ak3 (559564): eukaryotic translation initiation factor 2-alpha kinase 3 [K08860; EC 2.7.11.1]
- tax1bp1a (561219): Tax1-binding protein 1 [K21347]
- rhot1b (561933): mitochondrial Rho GTPase 1 [K07870; EC 3.6.5.-]
- marchf5 (561952): E3 ubiquitin-protein ligase MARCH5 [K10660; EC 2.3.2.27]
- tfeb (562289): transcription factor EB isoform X1 [K15590]
- mapk8a (562720): mitogen-activated protein kinase 8 [K04440; EC 2.7.11.24]
- smurf2 (563633): E3 ubiquitin-protein ligase SMURF2 [K04678; EC 2.3.2.26]
- zgc:136908 (563679): transitional endoplasmic reticulum ATPase [K13525]
- traf2a (564295): TNF receptor-associated factor 2 isoform X1 [K03173; EC 2.3.2.27]
- tfe3b (564996): transcription factor E3b [K09105]
- usp8 (565434): ubiquitin carboxyl-terminal hydrolase 8 [K11839; EC 3.4.19.12]
- mfn2 (567448): mitofusin 2 [K06030; EC 3.6.5.-]
- bnip4 (568155): BCL2/adenovirus E1B 19kDa interacting protein 3b [K15464]
- mapk10 (569698): mitogen-activated protein kinase 10 isoform 1x [K04440; EC 2.7.11.24]
- si:dkey-71l1.1 (569883): mitochondrial import receptor subunit TOM40 [K11518]
- tomm70 (572969): mitochondrial import receptor subunit TOM70 [K17768]
- uba52 (641289): ubiquitin-ribosomal protein eL40 fusion protein [K02927]
- mapk8b (65236): mitogen-activated protein kinase 8 [K04440; EC 2.7.11.24]
- tbk1 (692289): TANK-binding kinase 1 [K05410; EC 2.7.11.10]
- tomm7 (751649): mitochondrial import receptor subunit TOM7 [K17771]
- ubc (777766): polyubiquitin-C [K08770]
- atg9b (791223): autophagy-related protein 9B [K17907]
- gabarapb (793200): gamma-aminobutyric acid receptor-associated protein [K08341]
- si:dkey-238d18.4 (796120): TBC1 domain family member 15 [K20168]
- hif1aa (797150): hypoxia-inducible factor 1 alpha [K08268]
- fis1 (797988): mitochondrial fission 1 protein [K17969]
- siah1 (80955): E3 ubiquitin-protein ligase Siah1 [K04506; EC 2.3.2.27]
